# Folate transport and metabolism - Caulobacter segnis
KEGG pathway cse04981
Organism: Caulobacter segnis (Prokaryotes > Bacteria > Alphaproteobacteria > Caulobacter)
The steps and any description are KEGG's general ones. This genome's genes are matched to them by orthology.
Class: Organismal Systems > Digestive system

## Genes
- Cseg_0674: 5-formyltetrahydrofolate cyclo-ligase [K01934; EC 6.3.3.2]
- Cseg_1294: Dihydrofolate reductase [K00287; EC 1.5.1.3]
- Cseg_1657: Glycine hydroxymethyltransferase [K00600; EC 2.1.2.1]
- Cseg_1282: homocysteine S-methyltransferase [K00548; EC 2.1.1.13]
- Cseg_1283: methionine synthase [K00548; EC 2.1.1.13]
